AGORA2 Facklamia hominis ACS 120 V Sch10: Vitamin B2 metabolism
Organism: Facklamia hominis ACS 120 V Sch10
5 reactions and 5 genes.

1. GTP diphosphokinase, EC 2.7.6.5
   ATP + GTP → AMP + Guanosine 3-diphosphate 5-triphosphate + proton  (cytosol)
   Genes: HMPREF9260_RS02455 or HMPREF9260_RS03845
   MetaNetX MNXR69192

2. 5-Nucleotidase (dTMP), EC 3.1.3.35, 3.1.3.5, 3.1.3.89
   Water + NMN → hydrogenphosphate + N-Ribosylnicotinamide  (cytosol)
   Genes: HMPREF9260_RS04280
   MetaNetX MNXR15016

3. Riboflavin Kinase, EC 2.7.1.26
   ATP + Riboflavin → ADP + FMN + proton  (cytosol)
   Genes: HMPREF9260_RS01850 and HMPREF9260_RS01850
   KEGG R00549; MetaNetX MNXR103429

4. FMN Adenylyltransferase, EC 2.7.7.2
   ATP + FMN + proton → Flavin adenine dinucleotide oxidized + Diphosphate  (cytosol)
   Genes: HMPREF9260_RS01850 and HMPREF9260_RS01850
   Rhea 17240; KEGG R00161; MetaNetX MNXR95501

5. FMN reductase, EC 1.5.1.29
   FMN + proton + Nicotinamide adenine dinucleotide - reduced → Reduced FMN + Nicotinamide adenine dinucleotide  (cytosol)
   Genes: HMPREF9260_RS04915
   MetaNetX MNXR69003

Genes: HMPREF9260_RS01850, HMPREF9260_RS04915, HMPREF9260_RS02455, HMPREF9260_RS03845, HMPREF9260_RS04280